AGORA2 Stenotrophomonas maltophilia Ab55555: Glycerophospholipid metabolism (part 2 of 2)
Organism: Stenotrophomonas maltophilia Ab55555
200 reactions and 63 genes.

- H+ + Phosphatidylserine (14-methyl-hexadecanoyl, anteiso-C17) -> CO2 + Phosphatidylethanolamine (14-methyl-hexadecanoyl, anteiso-C17) in the cytosol. anteisoheptadecanoyl-phosphatidylserine decarboxylase (EC 4.1.1.65), encoded by A1OC_RS06345.
- Glycerol 3-phosphate + H+ + fa1coa,Iso-C14:0 CoA Isotetradecanoyl-CoA -> 1-isotetradecanoyl-sn-glycerol 3-phosphate (12-methyl-tridecanoyl, iso-C14) + CoA in the cytosol. isotetradecanoyl-glycerol-3-phosphate O-acyltransferase (EC 2.3.1.15), encoded by A1OC_RS21595.
- 1-isotetradecanoyl-sn-glycerol 3-phosphate (12-methyl-tridecanoyl, iso-C14) + fa1coa,Iso-C14:0 CoA Isotetradecanoyl-CoA -> CoA + H+ + 1,2-diisotetradecanoyl-sn-glycerol 3-phosphate (12-methyl-tridecanoyl, iso-C14) in the cytosol. isotetradecanoyl-1-acylglycerol-3-phosphate O-acyltransferase (EC 2.3.1.51), encoded by K7574_RS18760 [WP_005411260.1] or A1OC_RS02555.
- CTP + H+ + 1,2-diisotetradecanoyl-sn-glycerol 3-phosphate (12-methyl-tridecanoyl, iso-C14) -> CDP-1,2-diisotetradecanoylglycerol (12-methyl-tridecanoyl, iso-C14) + Diphosphate in the cytosol. isotetradecanoyl-phosphatidate cytidylyltransferase (EC 2.7.7.41), encoded by K7574_RS06680 [WP_005408742.1] or A1OC_RS02560 or A1OC_RS15270 or WP_005411259.1.
- CDP-1,2-diisotetradecanoylglycerol (12-methyl-tridecanoyl, iso-C14) + Glycerol 3-phosphate -> CMP + H+ + Phosphatidylglycerophosphate (12-methyltridecanoyl, iso-C14) in the cytosol. isotetradecanoyl-CDPdiacylglycerolsn-glycerol-3-phosphate 3-phosphatidyltransferase (EC 2.7.8.5), encoded by A1OC_RS02535 or A1OC_RS14550 or WP_005408880.1.
- H2O + Phosphatidylglycerophosphate (12-methyltridecanoyl, iso-C14) -> Phosphatidylglycerol (12-methyltridecanoyl, iso-C14) + phosphate in the cytosol. isotetradecanoyl-Phosphatidylglycerophosphate phosphohydrolase (EC 3.1.3.27), encoded by A1OC_RS17665.
- CDP-1,2-diisotetradecanoylglycerol (12-methyl-tridecanoyl, iso-C14) + L-serine -> CMP + H+ + Phosphatidylserine (12-methyl-tridecanoyl, iso-C14) in the cytosol. isotetradecanoyl-CDPdiacylglycerol-serine O-phosphatidyltransferase (EC 2.7.8.8), encoded by WP_005408007.1 or A1OC_RS19065 or A1OC_RS08315 or K7574_RS12575 [WP_005410091.1].
- H+ + Phosphatidylserine (12-methyl-tridecanoyl, iso-C14) -> CO2 + Phosphatidylethanolamine (12-methyl-tridecanoyl, iso-C14) in the cytosol. isotetradecanoyl-phosphatidylserine decarboxylase (EC 4.1.1.65), encoded by A1OC_RS06345.
- Glycerol 3-phosphate + H+ + fa3coa,Iso-C15:0 CoA Isopentadecanoyl-CoA -> 1-isopentadecanoyl-sn-glycerol 3-phosphate (13-methyl-tetradecanoyl, iso-C15) + CoA in the cytosol. isopentadecanoyl-glycerol-3-phosphate O-acyltransferase (EC 2.3.1.15), encoded by A1OC_RS21595.
- 1-isopentadecanoyl-sn-glycerol 3-phosphate (13-methyl-tetradecanoyl, iso-C15) + fa3coa,Iso-C15:0 CoA Isopentadecanoyl-CoA -> CoA + H+ + 1,2-diisopentadecanoyl-sn-glycerol 3-phosphate (13-methyl-tetradecanoyl, iso-C15) in the cytosol. isopentadecanoyl-1-acylglycerol-3-phosphate O-acyltransferase (EC 2.3.1.51), encoded by K7574_RS18760 [WP_005411260.1] or A1OC_RS02555.
- CTP + H+ + 1,2-diisopentadecanoyl-sn-glycerol 3-phosphate (13-methyl-tetradecanoyl, iso-C15) -> CDP-1,2-diisopentadecanoylglycerol (13-methyl-tetradecanoyl, iso-C15) + Diphosphate in the cytosol. isopentadecanoyl-phosphatidate cytidylyltransferase (EC 2.7.7.41), encoded by A1OC_RS15270 or WP_005411259.1 or A1OC_RS02560 or K7574_RS06680 [WP_005408742.1].
- CDP-1,2-diisopentadecanoylglycerol (13-methyl-tetradecanoyl, iso-C15) + Glycerol 3-phosphate -> CMP + H+ + Phosphatidylglycerophosphate (13-methyltetradecanoyl, iso-C15) in the cytosol. isopentadecanoyl-CDPdiacylglycerolsn-glycerol-3-phosphate 3-phosphatidyltransferase (EC 2.7.8.5), encoded by WP_005408880.1 or A1OC_RS14550 or A1OC_RS02535.
- H2O + Phosphatidylglycerophosphate (13-methyltetradecanoyl, iso-C15) -> Phosphatidylglycerol (13-methyltetradecanoyl, iso-C15) + phosphate in the cytosol. isopentadecanoyl-Phosphatidylglycerophosphate phosphohydrolase (EC 3.1.3.27), encoded by A1OC_RS17665.
- CDP-1,2-diisopentadecanoylglycerol (13-methyl-tetradecanoyl, iso-C15) + L-serine -> CMP + H+ + Phosphatidylserine (13-methyl-tetradecanoyl, iso-C15) in the cytosol. isopentadecanoyl-CDPdiacylglycerol-serine O-phosphatidyltransferase (EC 2.7.8.8), encoded by WP_005408007.1 or A1OC_RS08315 or A1OC_RS19065 or K7574_RS12575 [WP_005410091.1].
- H+ + Phosphatidylserine (13-methyl-tetradecanoyl, iso-C15) -> CO2 + Phosphatidylethanolamine (13-methyl-tetradecanoyl, iso-C15) in the cytosol. isopentadecanoyl-phosphatidylserine decarboxylase (EC 4.1.1.65), encoded by A1OC_RS06345.
- Glycerol 3-phosphate + H+ + fa6coa,Iso-C16:0 CoA Isohexadecanoyl-CoA -> 1-isohexadecanoyl-sn-glycerol 3-phosphate (14-methyl-pentadecanoyl, iso-C16) + CoA in the cytosol. isohexadecanoyl-glycerol-3-phosphate O-acyltransferase (EC 2.3.1.15), encoded by A1OC_RS21595.
- 1-isohexadecanoyl-sn-glycerol 3-phosphate (14-methyl-pentadecanoyl, iso-C16) + fa6coa,Iso-C16:0 CoA Isohexadecanoyl-CoA -> CoA + H+ + 1,2-diisohexadecanoyl-sn-glycerol 3-phosphate (14-methyl-pentadecanoyl, iso-C16) in the cytosol. isohexadecanoyl-1-acylglycerol-3-phosphate O-acyltransferase (EC 2.3.1.51), encoded by K7574_RS18760 [WP_005411260.1] or A1OC_RS02555.
- CTP + H+ + 1,2-diisohexadecanoyl-sn-glycerol 3-phosphate (14-methyl-pentadecanoyl, iso-C16) -> CDP-1,2-diisohexadecanoylglycerol (14-methyl-pentadecanoyl, iso-C16) + Diphosphate in the cytosol. isohexadecanoyl-phosphatidate cytidylyltransferase (EC 2.7.7.41), encoded by K7574_RS06680 [WP_005408742.1] or A1OC_RS02560 or A1OC_RS15270 or WP_005411259.1.
- CDP-1,2-diisohexadecanoylglycerol (14-methyl-pentadecanoyl, iso-C16) + Glycerol 3-phosphate -> CMP + H+ + Phosphatidylglycerophosphate (14-methylpentadecanoyl, iso-C16) in the cytosol. isohexadecanoyl-CDPdiacylglycerolsn-glycerol-3-phosphate 3-phosphatidyltransferase (EC 2.7.8.5), encoded by A1OC_RS02535 or A1OC_RS14550 or WP_005408880.1.
- H2O + Phosphatidylglycerophosphate (14-methylpentadecanoyl, iso-C16) -> Phosphatidylglycerol (14-methylpentadecanoyl, iso-C16) + phosphate in the cytosol. isohexadecanoyl-Phosphatidylglycerophosphate phosphohydrolase (EC 3.1.3.27), encoded by A1OC_RS17665.
- CDP-1,2-diisohexadecanoylglycerol (14-methyl-pentadecanoyl, iso-C16) + L-serine -> CMP + H+ + Phosphatidylserine (14-methyl-pentadecanoyl, iso-C16) in the cytosol. isohexadecanoyl-CDPdiacylglycerol-serine O-phosphatidyltransferase (EC 2.7.8.8), encoded by A1OC_RS19065 or A1OC_RS08315 or K7574_RS12575 [WP_005410091.1] or WP_005408007.1.
- H+ + Phosphatidylserine (14-methyl-pentadecanoyl, iso-C16) -> CO2 + Phosphatidylethanolamine (14-methyl-pentadecanoyl, iso-C16) in the cytosol. isohexadecanoyl-phosphatidylserine decarboxylase (EC 4.1.1.65), encoded by A1OC_RS06345.
- Glycerol 3-phosphate + fa11coa, Iso-C17:0 CoA Isoheptadecanoyl-CoA -> 1-isoheptadecanoyl-sn-glycerol 3-phosphate (15-methyl-hexadecanoyl, iso-C17) + CoA in the cytosol. isoheptadecanoyl-glycerol-3-phosphate O-acyltransferase (EC 2.3.1.15), encoded by A1OC_RS21595.
- 1-isoheptadecanoyl-sn-glycerol 3-phosphate (15-methyl-hexadecanoyl, iso-C17) + fa11coa, Iso-C17:0 CoA Isoheptadecanoyl-CoA -> CoA + 1,2-diisoheptadecanoyl-sn-glycerol 3-phosphate (15-methyl-hexadecanoyl, iso-C17) in the cytosol. isoheptadecanoyl-1-acylglycerol-3-phosphate O-acyltransferase (EC 2.3.1.51), encoded by K7574_RS18760 [WP_005411260.1] or A1OC_RS02555.
- CTP + H+ + 1,2-diisoheptadecanoyl-sn-glycerol 3-phosphate (15-methyl-hexadecanoyl, iso-C17) -> CDP-1,2-diisoheptadecanoylglycerol (15-methyl-hexadecanoyl, iso-C17) + Diphosphate in the cytosol. isoheptadecanoyl-phosphatidate cytidylyltransferase (EC 2.7.7.41), encoded by WP_005411259.1 or A1OC_RS15270 or K7574_RS06680 [WP_005408742.1] or A1OC_RS02560.
- CDP-1,2-diisoheptadecanoylglycerol (15-methyl-hexadecanoyl, iso-C17) + Glycerol 3-phosphate -> CMP + H+ + Phosphatidylglycerophosphate (15-methyl-hexadecanoyl, iso-C17) in the cytosol. isoheptadecanoyl-CDPdiacylglycerolsn-glycerol-3-phosphate 3-phosphatidyltransferase (EC 2.7.8.5), encoded by WP_005408880.1 or A1OC_RS14550 or A1OC_RS02535.
- H2O + Phosphatidylglycerophosphate (15-methyl-hexadecanoyl, iso-C17) -> Phosphatidylglycerol (15-methyl-hexadecanoyl, iso-C17) + phosphate in the cytosol. isoheptadecanoyl-Phosphatidylglycerophosphate phosphohydrolase (EC 3.1.3.27), encoded by A1OC_RS17665.
- CDP-1,2-diisoheptadecanoylglycerol (15-methyl-hexadecanoyl, iso-C17) + L-serine -> CMP + H+ + Phosphatidylserine (15-methyl-hexadecanoyl, iso-C17) in the cytosol. isoheptadecanoyl-CDPdiacylglycerol-serine O-phosphatidyltransferase (EC 2.7.8.8), encoded by WP_005408007.1 or A1OC_RS19065 or A1OC_RS08315 or K7574_RS12575 [WP_005410091.1].
- H+ + Phosphatidylserine (15-methyl-hexadecanoyl, iso-C17) -> CO2 + Phosphatidylethanolamine (15-methyl-hexadecanoyl, iso-C17) in the cytosol. isoheptadecanoyl-phosphatidylserine decarboxylase (EC 4.1.1.65), encoded by A1OC_RS06345.
- Glycerol 3-phosphate + NAD+ <-> Dihydroxyacetone phosphate + H+ + NADH in the cytosol. Glycerol-3-Phosphate Dehydrogenase (NAD) (EC 1.1.1.94), encoded by A1OC_RS21135 or A1OC_RS21135.
- Dihydroxyacetone phosphate + H2O -> glycerone + phosphate in the cytosol. Alkaline Phosphatase (EC 3.1.3.1), encoded by WP_005409034.1 or A1OC_RS02630 or WP_005410276.1 or K7574_RS11450 [WP_005409883.1] or WP_032966081.1 or A1OC_RS06195 or WP_005410519.1.
- Glycerol 3-phosphate + NADP+ -> Dihydroxyacetone phosphate + H+ + NADPH in the cytosol. glycerol-3-phosphate dehydrogenase (NADP) (EC 1.1.1.94), encoded by A1OC_RS21135 or A1OC_RS21135.
- Glycerol 3-phosphate + Ubiquinone-8 -> Dihydroxyacetone phosphate + Ubiquinol-8 in the cytosol. glycerol-3-phosphate dehydrogenase (ubiquinone-8) (EC 1.1.99.5), encoded by WP_005411141.1.
- Glycerol 3-phosphate + Menaquinone 8 -> Dihydroxyacetone phosphate + Menaquinol 8 in the cytosol. glycerol-3-phosphate dehydrogenase (menaquinone-8) (EC 1.1.99.5), encoded by A1OC_RS03120.
- 2-Demethylmenaquinone 8 + Glycerol 3-phosphate -> 2-Demethylmenaquinol 8 + Dihydroxyacetone phosphate in the cytosol. glycerol-3-phosphate dehydrogenase (demethylmenaquinone-8) (EC 1.1.99.5), encoded by A1OC_RS03120.
- FAD + Glycerol 3-phosphate -> Dihydroxyacetone phosphate + FADH2 in the cytosol. glycerol 3 phosphate dehydrogenase FAD irreversible, encoded by A1OC_RS03120 or WP_005411141.1.
- CDP-1,2-ditetradecanoylglycerol + L-serine -> CMP + H+ + phosphatidylserine (ditetradecanoyl, n-C14:0) in the cytosol. Phosphatidylserine syntase (n-C14:0) (EC 2.7.8.8), encoded by WP_005408007.1 or K7574_RS12575 [WP_005410091.1] or A1OC_RS08315 or A1OC_RS19065.
- H+ + phosphatidylserine (ditetradecanoyl, n-C14:0) -> CO2 + phosphatidylethanolamine (ditetradecanoyl, n-C14:0) in the cytosol. Phosphatidylserine decarboxylase (n-C14:0) (EC 4.1.1.65), encoded by A1OC_RS06345.
- N-Acyl-L-amino acid + H2O <-> R total + H+ + L-2-Amino acid in the cytosol. N-Acyl-L-amino-acid amidohydrolase, encoded by WP_005408758.1 or A1OC_RS16795.
- ATP + CoA + Pimelate -> AMP + Pimeloyl-CoA + Diphosphate in the cytosol. 6-carboxyhexanoate-CoA ligase (EC 6.2.1.14), no gene assigned.
- 1,2-Diacyl-sn-glycerol (didodecanoyl, n-C12:0) + ATP -> ADP + H+ + 1,2-didodecanoyl-sn-glycerol 3-phosphate in the cytosol. diacylglycerol kinase (n-C12:0) (EC 2.7.1.107), encoded by WP_032965998.1 or K7574_RS11780 [WP_005409934.1] or A1OC_RS18455 or A1OC_RS09105 or K7574_RS03595 [WP_005408126.1].
- 1,2-Diacyl-sn-glycerol (ditetradecanoyl, n-C14:0) + ATP -> ADP + H+ + 1,2-ditetradecanoyl-sn-glycerol 3-phosphate in the cytosol. diacylglycerol kinase (n-C14:0) (EC 2.7.1.107), encoded by K7574_RS03595 [WP_005408126.1] or A1OC_RS18455 or K7574_RS11780 [WP_005409934.1] or WP_032965998.1 or A1OC_RS09105.
- 1,2-Diacyl-sn-glycerol (ditetradec-7-enoyl, n-C14:1) + ATP -> ADP + H+ + 1,2-ditetradec-7-enoyl-sn-glycerol 3-phosphate in the cytosol. diacylglycerol kinase (n-C14:1) (EC 2.7.1.107), encoded by A1OC_RS09105 or K7574_RS11780 [WP_005409934.1] or WP_032965998.1 or A1OC_RS18455 or K7574_RS03595 [WP_005408126.1].
- 1,2-Diacyl-sn-glycerol (dihexadecanoyl, n-C16:0) + ATP -> ADP + H+ + 1,2-dihexadecanoyl-sn-glycerol 3-phosphate in the cytosol. diacylglycerol kinase (n-C16:0) (EC 2.7.1.107), encoded by K7574_RS11780 [WP_005409934.1] or A1OC_RS09105 or WP_032965998.1 or A1OC_RS18455 or K7574_RS03595 [WP_005408126.1].
- 1,2-Diacyl-sn-glycerol (dihexadec-9-enoyl, n-C16:1) + ATP -> ADP + H+ + 1,2-dihexadec-9-enoyl-sn-glycerol 3-phosphate in the cytosol. diacylglycerol kinase (n-C16:1) (EC 2.7.1.107), encoded by K7574_RS11780 [WP_005409934.1] or A1OC_RS18455 or WP_032965998.1 or A1OC_RS09105 or K7574_RS03595 [WP_005408126.1].
- 1,2-Diacyl-sn-glycerol (dioctadecanoyl, n-C18:0) + ATP -> ADP + H+ + 1,2-dioctadecanoyl-sn-glycerol 3-phosphate in the cytosol. diacylglycerol kinase (n-C18:0) (EC 2.7.1.107), encoded by K7574_RS03595 [WP_005408126.1] or K7574_RS11780 [WP_005409934.1] or A1OC_RS18455 or WP_032965998.1 or A1OC_RS09105.
- 1,2-Diacyl-sn-glycerol (dioctadec-11-enoyl, n-C18:1) + ATP -> ADP + H+ + 1,2-dioctadec-11-enoyl-sn-glycerol 3-phosphate in the cytosol. diacylglycerol kinase (n-C18:1) (EC 2.7.1.107), encoded by K7574_RS03595 [WP_005408126.1] or K7574_RS11780 [WP_005409934.1] or A1OC_RS18455 or WP_032965998.1 or A1OC_RS09105.
- (2-Aminoethyl)phosphonate + CTP + H+ -> CMP-2-aminoethylphosphonate + Diphosphate in the cytosol. Ethanolamine-Phosphate Cytidylyltransferase (EC 2.7.7.14), encoded by A1OC_RS06100.
- sn-Glycero-3-phosphocholine + H2O -> Choline + Glycerol 3-phosphate + H+ in the cytosol. Glycerophosphodiester Phosphodiesterase (Glycerophosphocholine) (EC 3.1.4.2, 3.1.4.46), encoded by A1OC_RS00300 or WP_005411724.1.
- Choline + NADP+ <-> betaine aldehyde + H+ + NADPH in the cytosol. Choline dehydrogenase (NADP), encoded by acuI [WP_005410146.1] or A1OC_RS19860 or WP_005409971.1 or A1OC_RS00040 or WP_005411017.1 or A1OC_RS03720 or WP_005409038.1.
- cholesterol + Phosphatidylcholine -> lysophosphatidylcholine + cholesterol ester in the cytosol. Phosphatidylcholine:Sterol O-Acyltransferase (EC 2.3.1.43), encoded by A1OC_RS01360 or WP_005411516.1.
- 2-Acyl-Sn-Glycero-3-Phosphocholine <-> lysophosphatidylcholine in the cytosol. Lysolecithin 2,3-acylmutase, encoded by WP_005410472.1 or A1OC_RS06425.
- 1,2-Dianteisoheptadecanoyl-sn-glycerol + ATP -> ADP + H+ + 1,2-dianteisoheptadecanoyl-sn-glycerol 3-phosphate (14-methyl-hexadecanoyl, anteiso-C17) in the cytosol. anteisoheptadecanoyl-Diacylglycerol kinase (EC 2.7.1.107), encoded by K7574_RS11780 [WP_005409934.1] or WP_032965998.1 or A1OC_RS18455 or A1OC_RS09105 or K7574_RS03595 [WP_005408126.1].
- 1,2-Dianteisopentadecanoyl-sn-glycerol + ATP -> ADP + H+ + 1,2-dianteisopentadecanoyl-sn-glycerol 3-phosphate (12-methyl-tetradecanoyl, anteiso-C15) in the cytosol. anteisopentadecanoyl-Diacylglycerol kinase (EC 2.7.1.107), encoded by K7574_RS11780 [WP_005409934.1] or WP_032965998.1 or A1OC_RS18455 or A1OC_RS09105 or K7574_RS03595 [WP_005408126.1].
- 1,2-Diisoheptadecanoyl-sn-glycerol + ATP -> ADP + H+ + 1,2-diisoheptadecanoyl-sn-glycerol 3-phosphate (15-methyl-hexadecanoyl, iso-C17) in the cytosol. isoheptadecanoyl-Diacylglycerol kinase (EC 2.7.1.107), encoded by K7574_RS03595 [WP_005408126.1] or A1OC_RS09105 or K7574_RS11780 [WP_005409934.1] or WP_032965998.1 or A1OC_RS18455.
- 1,2-Diisohexadecanoyl-sn-glycerol + ATP -> ADP + H+ + 1,2-diisohexadecanoyl-sn-glycerol 3-phosphate (14-methyl-pentadecanoyl, iso-C16) in the cytosol. isohexadecanoyl-Diacylglycerol kinase (EC 2.7.1.107), encoded by K7574_RS03595 [WP_005408126.1] or K7574_RS11780 [WP_005409934.1] or WP_032965998.1 or A1OC_RS18455 or A1OC_RS09105.
- 1,2-Diisopentadecanoyl-sn-glycerol + ATP -> ADP + H+ + 1,2-diisopentadecanoyl-sn-glycerol 3-phosphate (13-methyl-tetradecanoyl, iso-C15) in the cytosol. isopentadecanoyl-Diacylglycerol kinase (EC 2.7.1.107), encoded by K7574_RS11780 [WP_005409934.1] or WP_032965998.1 or A1OC_RS18455 or A1OC_RS09105 or K7574_RS03595 [WP_005408126.1].
- 1,2-Diisotetradecanoyl-sn-glycerol + ATP -> ADP + H+ + 1,2-diisotetradecanoyl-sn-glycerol 3-phosphate (12-methyl-tridecanoyl, iso-C14) in the cytosol. isotetradecanoyl-Diacylglycerol kinase (EC 2.7.1.107), encoded by K7574_RS11780 [WP_005409934.1] or WP_032965998.1 or A1OC_RS09105 or A1OC_RS18455 or K7574_RS03595 [WP_005408126.1].
- 1-Acyl-sn-glycero-3-phosphoethanolamine (n-C12:0) + H2O -> laurate + sn-Glycero-3-phosphoethanolamine + H+ in the cytosol. Lysophospholipase L1 (2-acylglycerophosphoethanolamine, n-C12:0) (EC 3.1.1.5), encoded by WP_005410988.1.
- sn-Glycero-3-phosphoethanolamine + H2O -> Ethanolamine + Glycerol 3-phosphate + H+ in the cytosol. Glycerophosphodiester phosphodiesterase (Glycerophosphoethanolamine) (EC 3.1.4.46), encoded by WP_005411724.1 or A1OC_RS00300.
- 1-Acyl-sn-glycero-3-phosphoethanolamine (n-C14:0) + H2O -> sn-Glycero-3-phosphoethanolamine + H+ + tetradecanoate (n-C14:0) in the cytosol. Lysophospholipase L1 (2-acylglycerophosphoethanolamine, n-C14:0) (EC 3.1.1.5), encoded by WP_005410988.1.
- 1-Acyl-sn-glycero-3-phosphoethanolamine (n-C14:1) + H2O -> sn-Glycero-3-phosphoethanolamine + H+ + tetradecenoate (n-C14:1) in the cytosol. Lysophospholipase L1 (2-acylglycerophosphoethanolamine, n-C14:1) (EC 3.1.1.5), encoded by WP_005410988.1.
- 1-Acyl-sn-glycero-3-phosphoethanolamine (n-C16:0) + H2O -> sn-Glycero-3-phosphoethanolamine + H+ + Hexadecanoate (n-C16:0) in the cytosol. Lysophospholipase L1 (2-acylglycerophosphoethanolamine, n-C16:0) (EC 3.1.1.5), encoded by WP_005410988.1.
- 1-Acyl-sn-glycero-3-phosphoethanolamine (n-C16:1) + H2O -> sn-Glycero-3-phosphoethanolamine + H+ + Hexadecenoate (n-C16:1) in the cytosol. Lysophospholipase L1 (2-acylglycerophosphoethanolamine, n-C16:1) (EC 3.1.1.5), encoded by WP_005410988.1.
- 1-Acyl-sn-glycero-3-phosphoethanolamine (n-C18:0) + H2O -> sn-Glycero-3-phosphoethanolamine + H+ + octadecanoate (n-C18:0) in the cytosol. Lysophospholipase L1 (2-acylglycerophosphoethanolamine, n-C18:0) (EC 3.1.1.5), encoded by WP_005410988.1.
- 1-Acyl-sn-glycero-3-phosphoethanolamine (n-C18:1) + H2O -> sn-Glycero-3-phosphoethanolamine + H+ + octadecenoate (n-C18:1) in the cytosol. Lysophospholipase L1 (2-acylglycerophosphoethanolamine, n-C18:1) (EC 3.1.1.5), encoded by WP_005410988.1.
- 1-Acyl-sn-glycero-3-phosphoglycerol (n-C12:0) + H2O -> laurate + Glycerophosphoglycerol + H+ in the cytosol. Lysophospholipase L1 (2-acylglycerophosphoglycerol, n-C12:0) (EC 3.1.1.5), encoded by WP_005410988.1.
- Glycerophosphoglycerol + H2O -> Glycerol 3-phosphate + Glycerol + H+ in the cytosol. Glycerophosphodiester phosphodiesterase (Glycerophosphoglycerol) (EC 3.1.4.46), encoded by A1OC_RS00300 or WP_005411724.1.
- 1-Acyl-sn-glycero-3-phosphoglycerol (n-C14:0) + H2O -> Glycerophosphoglycerol + H+ + tetradecanoate (n-C14:0) in the cytosol. Lysophospholipase L1 (2-acylglycerophosphoglycerol, n-C14:0) (EC 3.1.1.5), encoded by WP_005410988.1.
- 1-Acyl-sn-glycero-3-phosphoglycerol (n-C14:1) + H2O -> Glycerophosphoglycerol + H+ + tetradecenoate (n-C14:1) in the cytosol. Lysophospholipase L1 (2-acylglycerophosphoglycerol, n-C14:1) (EC 3.1.1.5), encoded by WP_005410988.1.
- 1-Acyl-sn-glycero-3-phosphoglycerol (n-C16:0) + H2O -> Glycerophosphoglycerol + H+ + Hexadecanoate (n-C16:0) in the cytosol. Lysophospholipase L1 (2-acylglycerophosphoglycerol, n-C16:0) (EC 3.1.1.5), encoded by WP_005410988.1.
- 1-Acyl-sn-glycero-3-phosphoglycerol (n-C16:1) + H2O -> Glycerophosphoglycerol + H+ + Hexadecenoate (n-C16:1) in the cytosol. Lysophospholipase L1 (2-acylglycerophosphoglycerol, n-C16:1) (EC 3.1.1.5), encoded by WP_005410988.1.
- 1-Acyl-sn-glycero-3-phosphoglycerol (n-C18:0) + H2O -> Glycerophosphoglycerol + H+ + octadecanoate (n-C18:0) in the cytosol. Lysophospholipase L1 (2-acylglycerophosphoglycerol, n-C18:0) (EC 3.1.1.5), encoded by WP_005410988.1.
- 1-Acyl-sn-glycero-3-phosphoglycerol (n-C18:1) + H2O -> Glycerophosphoglycerol + H+ + octadecenoate (n-C18:1) in the cytosol. Lysophospholipase L1 (2-acylglycerophosphoglycerol, n-C18:1) (EC 3.1.1.5), encoded by WP_005410988.1.
- 2-dodecanoyl-sn-glycerol 3-phosphate + H2O -> laurate + Glycerol 3-phosphate + 2 H+ in the cytosol. Lysophospholipase L2 (2-acylglycerophosphotidate, n-C12:0) (EC 3.1.1.5), encoded by WP_005410988.1.
- 2-tetradecanoyl-sn-glycerol 3-phosphate + H2O -> Glycerol 3-phosphate + 2 H+ + tetradecanoate (n-C14:0) in the cytosol. Lysophospholipase L2 (2-acylglycerophosphotidate, n-C14:0) (EC 3.1.1.5), encoded by WP_005410988.1.
- 2-tetradec-7-enoyl-sn-glycerol 3-phosphate + H2O -> Glycerol 3-phosphate + 2 H+ + tetradecenoate (n-C14:1) in the cytosol. Lysophospholipase L2 (2-acylglycerophosphotidate, n-C14:1) (EC 3.1.1.5), encoded by WP_005410988.1.
- 2-hexadecanoyl-sn-glycerol 3-phosphate + H2O -> Glycerol 3-phosphate + 2 H+ + Hexadecanoate (n-C16:0) in the cytosol. Lysophospholipase L2 (2-acylglycerophosphotidate, n-C16:0) (EC 3.1.1.5), encoded by WP_005410988.1.
- 2-hexadec-9-enoyl-sn-glycerol 3-phosphate + H2O -> Glycerol 3-phosphate + 2 H+ + Hexadecenoate (n-C16:1) in the cytosol. Lysophospholipase L2 (2-acylglycerophosphotidate, n-C16:1) (EC 3.1.1.5), encoded by WP_005410988.1.
- 2-octadecanoyl-sn-glycerol 3-phosphate + H2O -> Glycerol 3-phosphate + 2 H+ + octadecanoate (n-C18:0) in the cytosol. Lysophospholipase L2 (2-acylglycerophosphotidate, n-C18:0) (EC 3.1.1.5), encoded by WP_005410988.1.
- 2-octadec-11-enoyl-sn-glycerol 3-phosphate + H2O -> Glycerol 3-phosphate + 2 H+ + octadecenoate (n-C18:1) in the cytosol. Lysophospholipase L2 (2-acylglycerophosphotidate, n-C18:1) (EC 3.1.1.5), encoded by WP_005410988.1.
- 2-Acyl-sn-glycero-3-phosphoethanolamine (n-C12:0) + H2O -> laurate + sn-Glycero-3-phosphoethanolamine + H+ in the cytosol. Lysophospholipase L2 (2-acylglycerophosphoethanolamine, n-C12:0) (EC 3.1.1.5), encoded by WP_005410988.1.
- 2-Acyl-sn-glycero-3-phosphoethanolamine (n-C14:0) + H2O -> sn-Glycero-3-phosphoethanolamine + H+ + tetradecanoate (n-C14:0) in the cytosol. Lysophospholipase L2 (2-acylglycerophosphoethanolamine, n-C14:0) (EC 3.1.1.5), encoded by WP_005410988.1.
- 2-Acyl-sn-glycero-3-phosphoethanolamine (n-C14:1) + H2O -> sn-Glycero-3-phosphoethanolamine + H+ + tetradecenoate (n-C14:1) in the cytosol. Lysophospholipase L2 (2-acylglycerophosphoethanolamine, n-C14:1) (EC 3.1.1.5), encoded by WP_005410988.1.
- 2-Acyl-sn-glycero-3-phosphoethanolamine (n-C16:0) + H2O -> sn-Glycero-3-phosphoethanolamine + H+ + Hexadecanoate (n-C16:0) in the cytosol. Lysophospholipase L2 (2-acylglycerophosphoethanolamine, n-C16:0) (EC 3.1.1.5), encoded by WP_005410988.1.
- 2-Acyl-sn-glycero-3-phosphoethanolamine (n-C16:1) + H2O -> sn-Glycero-3-phosphoethanolamine + H+ + Hexadecenoate (n-C16:1) in the cytosol. Lysophospholipase L2 (2-acylglycerophosphoethanolamine, n-C16:1) (EC 3.1.1.5), encoded by WP_005410988.1.
- 2-Acyl-sn-glycero-3-phosphoethanolamine (n-C18:0) + H2O -> sn-Glycero-3-phosphoethanolamine + H+ + octadecanoate (n-C18:0) in the cytosol. Lysophospholipase L2 (2-acylglycerophosphoethanolamine, n-C18:0) (EC 3.1.1.5), encoded by WP_005410988.1.
- 2-Acyl-sn-glycero-3-phosphoethanolamine (n-C18:1) + H2O -> sn-Glycero-3-phosphoethanolamine + H+ + octadecenoate (n-C18:1) in the cytosol. Lysophospholipase L2 (2-acylglycerophosphoethanolamine, n-C18:1) (EC 3.1.1.5), encoded by WP_005410988.1.
- 2-Acyl-sn-glycero-3-phosphoglycerol (n-C12:0) + H2O -> laurate + Glycerophosphoglycerol + H+ in the cytosol. Lysophospholipase L2 (2-acylglycerophosphoglycerol, n-C12:0) (EC 3.1.1.5), encoded by WP_005410988.1.
- 2-Acyl-sn-glycero-3-phosphoglycerol (n-C14:0) + H2O -> Glycerophosphoglycerol + H+ + tetradecanoate (n-C14:0) in the cytosol. Lysophospholipase L2 (2-acylglycerophosphoglycerol, n-C14:0) (EC 3.1.1.5), encoded by WP_005410988.1.
- 2-Acyl-sn-glycero-3-phosphoglycerol (n-C14:1) + H2O -> Glycerophosphoglycerol + H+ + tetradecenoate (n-C14:1) in the cytosol. Lysophospholipase L2 (2-acylglycerophosphoglycerol, n-C14:1) (EC 3.1.1.5), encoded by WP_005410988.1.
- 2-Acyl-sn-glycero-3-phosphoglycerol (n-C16:0) + H2O -> Glycerophosphoglycerol + H+ + Hexadecanoate (n-C16:0) in the cytosol. Lysophospholipase L2 (2-acylglycerophosphoglycerol, n-C16:0) (EC 3.1.1.5), encoded by WP_005410988.1.
- 2-Acyl-sn-glycero-3-phosphoglycerol (n-C16:1) + H2O -> Glycerophosphoglycerol + H+ + Hexadecenoate (n-C16:1) in the cytosol. Lysophospholipase L2 (2-acylglycerophosphoglycerol, n-C16:1) (EC 3.1.1.5), encoded by WP_005410988.1.
- 2-Acyl-sn-glycero-3-phosphoglycerol (n-C18:0) + H2O -> Glycerophosphoglycerol + H+ + octadecanoate (n-C18:0) in the cytosol. Lysophospholipase L2 (2-acylglycerophosphoglycerol, n-C18:0) (EC 3.1.1.5), encoded by WP_005410988.1.
- 2-Acyl-sn-glycero-3-phosphoglycerol (n-C18:1) + H2O -> Glycerophosphoglycerol + H+ + octadecenoate (n-C18:1) in the cytosol. Lysophospholipase L2 (2-acylglycerophosphoglycerol, n-C18:1) (EC 3.1.1.5), encoded by WP_005410988.1.
- N-methylethanolaminium phosphate(1-) + CTP + H+ <-> CDP-N-methylethanolamine + Diphosphate in the cytosol. CTP:N-methylethanolamine-phosphate cytidylyltransferase, encoded by ispD [WP_005409004.1] or A1OC_RS13545.
- CTP + O-phosphonatoethanaminium(1-) + H+ -> CDP-ethanolamine(1-) + Diphosphate in the cytosol. Phosphoethanolamine Cytidyltransferase (EC 2.7.7.14), encoded by A1OC_RS06100.
- 1-alkyl 2-acylglycerol + CDP-ethanolamine(1-) + H+ -> 1-alkyl 2-acylglycerol 3-phosphoethanolamine + CMP + H2O in the cytosol. Alkyl Acylglycerol Phosphoethanolamine Transferase, encoded by A1OC_RS18705 or mraY [WP_004154219.1].
- CDP-ethanolamine(1-) + N-acylsphingosine -> CMP + H+ + Ceramide phosphoethanolamine in the cytosol. CDP-ethanolamine:N-acylsphingosine ethanolaminephosphotransferase, encoded by WP_012481363.1.